A KEGG organism pathway
Organism: Haemophilus parainfluenzae (Prokaryotes > Bacteria > other Gammaproteobacteria > Haemophilus)
Projected from a reference pathway through KEGG orthologs, so not all of it need apply to this organism.

[Interactions and regulation]
- PARA_19870 [ptsI] activates PARA_19880 [ptsH] by phosphorylation.
- PARA_19880 [ptsH] activates the complex of PARA_19860 [crr] + PARA_11360 [ptsG], PARA_00680 [nagE], PARA_19860 [crr], PARA_09670 [scrA] and the complex of PARA_03610 [manZ] + PARA_03600 [manY] + PARA_03590 [manX] by phosphorylation.
- The complex of PARA_19860 [crr] + PARA_11360 [ptsG] is linked to D-Glucose 6-phosphate (relation type not given).
- The complex of PARA_03610 [manZ] + PARA_03600 [manY] + PARA_03590 [manX] is linked to D-Mannose 6-phosphate (relation type not given).
- PARA_00680 [nagE] is linked to N-Acetyl-D-glucosamine 6-phosphate (relation type not given).
- PARA_19860 [crr] is linked to Maltose 6'-phosphate/D-Glucose 6-phosphate (relation type not given).
- PARA_09670 [scrA] is linked to Sucrose 6-phosphate (relation type not given).
- PARA_19860 [crr] is linked to Arbutin 6-phosphate/Salicin 6-phosphate/6-Phospho-beta-D-glucosyl-(1,4)-D-glucose (relation type not given).
- PARA_19860 [crr] is linked to N-Acetylmuramic acid 6-phosphate (relation type not given).
- PARA_19860 [crr] is linked to alpha,alpha'-Trehalose 6-phosphate (relation type not given).
- PARA_19870 [ptsI] activates PARA_05390 [fruB]/PARA_19880 [ptsH] by phosphorylation.
- PARA_05390 [fruB]/PARA_19880 [ptsH] activates PARA_05370 [fruA] by phosphorylation.
- D-Glucose is linked to the complex of PARA_19860 [crr] + PARA_11360 [ptsG] (relation type not given).
- D-Mannose is linked to the complex of PARA_03610 [manZ] + PARA_03600 [manY] + PARA_03590 [manX] (relation type not given).
- PARA_05380 [fruK] is linked to D-Fructose 1,6-bisphosphate (relation type not given).
- N-Acetyl-D-glucosamine is linked to PARA_00680 [nagE] (relation type not given).
- Maltose/D-Glucose is linked to PARA_19860 [crr] (relation type not given).
- Sucrose is linked to PARA_09670 [scrA] (relation type not given).
- Arbutin/Salicin/Cellobiose is linked to PARA_19860 [crr] (relation type not given).
- Nitrogen is linked to PARA_13000 [ptsN] (relation type not given).
- alpha,alpha-Trehalose is linked to PARA_19860 [crr] (relation type not given).
- N-Acetylmuramate is linked to PARA_19860 [crr] (relation type not given).

[Genes]
- PARA_19870: PEP-protein phosphotransferase of PTS system (enzyme I) [K08483; EC 2.7.3.9]
- PARA_19880: phosphohistidinoprotein-hexose phosphotransferase component of PTS system (Hpr) [K02784]
- PARA_19860: glucose-specific enzyme IIA component of PTS [K02777; EC 2.7.1.-]
- PARA_11360: fused maltose and glucose-specific PTS enzymes: IIB component-! IIC component [K02779; EC 2.7.1.199]
- PARA_00680: unnamed protein product [K02804; EC 2.7.1.193]
- PARA_18910: unnamed protein product [K20108; EC 2.7.1.208]
- PARA_09670: fused trehalose(maltose)-specific PTS enzyme: IIB component/IIC component [K02810; EC 2.7.1.211]
- PARA_03590: fused mannose-specific PTS enzymes: IIA component/IIB component [K02794; EC 2.7.1.191]
- PARA_03600: mannose-specific enzyme IIC component of PTS [K02795]
- PARA_03610: mannose-specific enzyme IID component of PTS [K02796]
- PARA_05390: unnamed protein product [K11183; EC 2.7.1.202]
- PARA_05370: fused fructose-specific PTS enzymes: IIBcomponent/IIC components [K02770; EC 2.7.1.202]
- PARA_05380: fructose-1-phosphate kinase [K00882; EC 2.7.1.56]
- PARA_13000: sugar-specific enzyme IIA component of PTS [K02806; EC 2.7.1.-]

This pathway is Phosphotransferase system (PTS) - Haemophilus parainfluenzae.
KEGG pathway hpr02060
Class: Environmental Information Processing > Membrane transport

The phosphoenolpyruvate (PEP)-dependent phosphotransferase system (PTS) is a major mechanism used by bacteria for uptake of carbohydrates, particularly hexoses, hexitols, and disaccharides, where the source of energy is from PEP. The PTS consists of two general components, enzyme I (EI) and histidine phosphocarrier protein (HPr), and of membrane-bound sugar specific permeases (enzymes II). Each enzyme II (EII) complex consists of one or two hydrophobic integral membrane domains (domains C and D) and two hydrophilic domains (domains A and B). EII complexes may exist as distinct proteins or as a single multidomain protein. The PTS catalyzes the uptake of carbohydrates and their conversion into their respective phosphoesters during transport. There are four successive phosphoryl transfers in the PTS. Initial autophosphorylation of EI, using PEP as a substrate, is followed by transfer of the phosphoryl group from EI to HPr. EIIA catalyzes the self-phosphoryl transfer from HPr after which the phosphoryl group is transferred to histidine or cysteine residues of EIIB. The sugar is transported through the membrane-bound EIIC and is phosphorylated by the appropriate sugar-specific EIIB.
